Tyrosine, Tryptophan, and Phenylalanine Metabolism in Lactobacillus hordei DSM 19519
Subsystem of EMBL GEMs Lactobacillus hordei DSM 19519, a genome-scale metabolic model of Lactobacillus hordei DSM 19519. It holds 9 reactions and 8 genes.
The model file names no subsystems; reactions are grouped by the subsystem or pathway that their identifiers have in BiGG, VMH, KEGG or MetaCyc, so a group may be only a fragment of its pathway.

- H+ + Indolepyruvate <=> CO2 + Indole 3 acetaldehyde in the cytosol. Indole 3 pyruvate decarboxylase (EC 4.1.1.74), no gene assigned.
- 2-Oxoglutarate + L-Phenylalanine <=> L-Glutamate + Phenylpyruvate in the cytosol. Phenylalanine transaminase (EC 2.6.1.9), encoded by G6O70_RS06210 [WP_057868899_1] or G6O70_RS08185 [WP_057869584_1] or hisH [WP_057870310_1] or hisC [WP_057870315_1].
- 2-Oxoglutarate + L-Tyrosine <=> 3-(4-Hydroxyphenyl)pyruvate + L-Glutamate in the cytosol. Tyrosine transaminase (EC 2.6.1.1, 2.6.1.5, 2.6.1.57), encoded by G6O70_RS06210 [WP_057868899_1] or hisH [WP_057870310_1] or hisC [WP_057870315_1].
- CoA + Phenylpyruvate + Ferredoxin (oxidized form 4:2) <=> CO2 + H+ + Phenylacetyl-CoA + Ferredoxin (reduced form 4:2) in the cytosol. Indolepyruvate ferredoxin oxidoreductase (phenylpyvurate), no gene assigned.
- ATP + Shikimate => ADP + H+ + Shikimate 5-phosphate in the cytosol. Shikimate kinase (EC 2.7.1.71), encoded by G6O70_RS03045 [WP_057869489_1].
- Phosphoenolpyruvate + Shikimate 5-phosphate <=> 5-O-(1-Carboxyvinyl)-3-phosphoshikimate + Phosphate in the cytosol. 3-phosphoshikimate 1-carboxyvinyltransferase (EC 2.5.1.19), encoded by aroA [WP_057869488_1].
- 5-O-(1-Carboxyvinyl)-3-phosphoshikimate => Chorismate + Phosphate in the cytosol. Chorismate synthase (EC 4.2.3.5), encoded by aroC [WP_057869487_1].
- H2O + L-Tryptophan <=> Indole + Ammonium + Pyruvate in the cytosol. Tryptophanase (L-tryptophan) (EC 4.1.99.1), no gene assigned.
- Indole + L-Serine => H2O + L-Tryptophan in the cytosol. Tryptophan synthase (indole) (EC 4.2.1.20), encoded by trpB [WP_057869921_1].

Genes: aroC, G6O70_RS06210, G6O70_RS08185, hisH, hisC, aroA, G6O70_RS03045, trpB